MapMan bin: Lipid metabolism > lipid degradation > phospholipase activities > phospholipase D activities > phospholipase D (PLD-epsilon)
Species: Triticum dicoccoides
Database: MapMan bin assignment (PLAZA 5.0)
Identifier: 5.7.2.4.4
Parent bin: Lipid metabolism > lipid degradation > phospholipase activities > phospholipase D activities

Genes assigned to this bin (2):
- LOC119297393 (phospholipase D alpha 1-like)
- TRIDC5BG037650
